Starch and sucrose metabolism - Lactobacillus crispatus
KEGG pathway lcr00500
Organism: Lactobacillus crispatus (Prokaryotes > Bacteria > Bacilli > Lactobacillus)
The steps and any description are KEGG's general ones. This genome's genes are matched to them by orthology.
Class: Metabolism > Carbohydrate metabolism

Reactions
* D-Glucose 1-phosphate => UDP-glucose. UTP + D-Glucose 1-phosphate <=> Diphosphate + UDP-glucose (R00289, EC 2.7.7.9). Catalysed by UTP--glucose-1-phosphate uridylyltransferase: galU (LCRIS_00629).
* D-Glucose 1-phosphate <=> D-Glucose 6-phosphate (R08639, EC 5.4.2.2). Catalysed by phosphoglucomutase: pgm2 (LCRIS_00689).
* beta-D-Glucose 1-phosphate <=> D-Glucose 6-phosphate (R11310, EC 5.4.2.6). Catalysed by beta-phosphoglucomutase: pgmB (LCRIS_01894).
* D-Glucose 6-phosphate <=> D-Fructose 6-phosphate (R00771, EC 5.3.1.9). Catalysed by glucose-6-phosphate isomerase: pgi (LCRIS_00755).
* alpha,alpha'-Trehalose 6-phosphate => D-Glucose + D-Glucose 6-phosphate. H2O + alpha,alpha'-Trehalose 6-phosphate <=> D-Glucose + D-Glucose 6-phosphate (R00837, EC 3.2.1.122, 3.2.1.93). Catalysed by trehalose-6-phosphate hydrolase: treC (LCRIS_01097); maltose-6'-phosphate glucosidase: glvA (LCRIS_01713).
* alpha,alpha-Trehalose => alpha,alpha'-Trehalose 6-phosphate. alpha,alpha-Trehalose + Protein N(pi)-phospho-L-histidine <=> alpha,alpha'-Trehalose 6-phosphate + Protein histidine (R02780, EC 2.7.1.201). Catalysed by sugar PTS system EIIA component: crr1 (LCRIS_00609), crr2 (LCRIS_01841).
* Cellobiose => 6-Phospho-beta-D-glucosyl-(1,4)-D-glucose. Protein N(pi)-phospho-L-histidine + Cellobiose <=> Protein histidine + 6-Phospho-beta-D-glucosyl-(1,4)-D-glucose (R11172, EC 2.7.1.205). Catalysed by cellobiose PTS system EIIA component: celC1 (LCRIS_00891), celC2 (LCRIS_01429); cellobiose PTS system EIIB component: celA1 (LCRIS_00890), celA2 (LCRIS_01428); cellobiose PTS system EIIC component: celB1 (LCRIS_00489), celB2 (LCRIS_00622), celB3 (LCRIS_00893), celB4 (LCRIS_00898), lacE (LCRIS_01427), celB5 (LCRIS_01563), LCRIS_01575, celB6 (LCRIS_01600), celB7 (LCRIS_01956).
* 6-Phospho-beta-D-glucosyl-(1,4)-D-glucose => D-Glucose 6-phosphate + D-Glucose. 6-Phospho-beta-D-glucosyl-(1,4)-D-glucose + H2O <=> D-Glucose + D-Glucose 6-phosphate (R00839, EC 3.2.1.86). Catalysed by 6-phospho-beta-glucosidase: bglA1 (LCRIS_00731), bglA2 (LCRIS_00888), bglA3 (LCRIS_00895), bglA4 (LCRIS_00899), bglA5 (LCRIS_01564), bglA6 (LCRIS_01680), bglA7 (LCRIS_01842).
* Starch <=> Dextrin + Maltose (R02112, EC 3.2.1.133). Catalysed by cyclomaltodextrinase / maltogenic alpha-amylase / neopullulanase: nplT (LCRIS_01896).
* Maltose => D-Glucose. Maltose + H2O <=> 2 D-Glucose (R00028, EC 3.2.1.20). Catalysed by alpha-glucosidase: malZ (LCRIS_01830), malL (LCRIS_01897).
* Maltose => D-Glucose + beta-D-Glucose 1-phosphate. Maltose + Orthophosphate <=> D-Glucose + beta-D-Glucose 1-phosphate (R01555, EC 2.4.1.8). Catalysed by maltose phosphorylase: mapA (LCRIS_01895).
* Maltose => Maltose 6'-phosphate. Protein N(pi)-phospho-L-histidine + Maltose <=> Protein histidine + Maltose 6'-phosphate (R04111, EC 2.7.1.208). Catalysed by alpha-glucoside PTS system EIICB component: malX (LCRIS_00606); sugar PTS system EIIA component: crr1, crr2.
* Maltose 6'-phosphate => D-Glucose + D-Glucose 6-phosphate. H2O + Maltose 6'-phosphate <=> D-Glucose + D-Glucose 6-phosphate (R00838, EC 3.2.1.122). Catalysed by maltose-6'-phosphate glucosidase: glvA.
* Cyclomaltodextrin => Maltodextrin. Cyclomaltodextrin + H2O <=> Maltodextrin (R03122, EC 3.2.1.54). Catalysed by cyclomaltodextrinase / maltogenic alpha-amylase / neopullulanase: nplT.
* Maltodextrin => Maltose. Maltodextrin + H2O <=> Maltose (R11262, EC 3.2.1.133). Catalysed by cyclomaltodextrinase / maltogenic alpha-amylase / neopullulanase: nplT.
* Sucrose => D-Glucose + D-Fructose. Sucrose + H2O <=> D-Fructose + D-Glucose (R00801, EC 3.2.1.20, 3.2.1.26). Catalysed by alpha-glucosidase: malZ, malL; beta-fructofuranosidase: scrB (LCRIS_00399), sacA (LCRIS_00501), LCRIS_01512.
* D-Fructose => D-Fructose 6-phosphate. ATP + D-Fructose <=> ADP + D-Fructose 6-phosphate (R00760, EC 2.7.1.4). Catalysed by fructokinase: scrK (LCRIS_00018).
* Sucrose <=> D-Fructose + D-Glucose 1-phosphate. Sucrose + Orthophosphate <=> D-Fructose + D-Glucose 1-phosphate (R00803, EC 2.4.1.7). Catalysed by sucrose phosphorylase: gtfA1 (LCRIS_00503), gtfA2 (LCRIS_01402).
* Sucrose => Sucrose 6-phosphate. Sucrose + Protein N(pi)-phospho-L-histidine <=> Sucrose 6-phosphate + Protein histidine (R00811, EC 2.7.1.211). Catalysed by sucrose PTS system EIIBCA or EIIBC component: scrA1 (LCRIS_00400), scrA2 (LCRIS_01510), scrA3 (LCRIS_01645).
* Sucrose 6-phosphate => D-Fructose + D-Glucose 6-phosphate. Sucrose 6-phosphate + H2O <=> D-Fructose + D-Glucose 6-phosphate (R03921, EC 3.2.1.26). Catalysed by beta-fructofuranosidase: scrB, sacA, LCRIS_01512.
